Organism: Daedalea quercina L-15889. Proteins placed by automatic annotation (unreviewed entries).

Member: sphingolipid 4-desaturase (EC 1.14.19.17). Genes: DAEQUDRAFT_711903 (A0A165PL34)
  an N-acylsphinganine + 2 Fe(II)-[cytochrome b5] + O2 + 2 H(+) = an N-acylsphing-4-enine + 2 Fe(III)-[cytochrome b5] + 2 H2O [RHEA:46544]
Other members. Genes: DAEQUDRAFT_663404 (A0A165T211), DAEQUDRAFT_720258 (A0A165UKH1)

Pathway: sphingolipid metabolism (lipid metabolism) in Daedalea quercina L-15889.
